Organism: Ancylobacter pratisalsi. Proteins placed by automatic annotation (unreviewed entries).

Sub-pathway: glycolate from 2-phosphoglycolate
Step 1 of 1: phosphoglycolate phosphatase (EC 3.1.3.18). Genes: G3A50_03400 (A0A6P1YI70)
  2-phosphoglycolate + H2O = glycolate + phosphate [RHEA:14369]

Pathway: glycolate biosynthesis (organic acid metabolism) in Ancylobacter pratisalsi.
